# Fatty acid biosynthesis - Thermococcus indicus
KEGG pathway tic00061
Organism: Thermococcus indicus (Prokaryotes > Archaea > Methanobacteriota > Thermococcus)
Derived from the reference map by orthology, which does not show that the pathway is active here.
Class: Metabolism > Lipid metabolism

Reactions:
- Acetoacetyl-[acp] <=> (3R)-3-Hydroxybutanoyl-[acyl-carrier protein]. (3R)-3-Hydroxybutanoyl-[acyl-carrier protein] + NADP+ <=> Acetoacetyl-[acp] + NADPH + H+ (R04533, EC 1.1.1.100). Catalysed by 3-oxoacyl-[acyl-carrier protein] reductase: FH039_07935.
- 3-Oxohexanoyl-[acp] <=> (3R)-3-Hydroxyhexanoyl-[acyl-carrier protein]. (3R)-3-Hydroxyhexanoyl-[acyl-carrier protein] + NADP+ <=> 3-Oxohexanoyl-[acp] + NADPH + H+ (R04953, EC 1.1.1.100). Catalysed by 3-oxoacyl-[acyl-carrier protein] reductase: FH039_07935.
- 3-Oxooctanoyl-[acp] <=> (3R)-3-Hydroxyoctanoyl-[acyl-carrier protein]. (3R)-3-Hydroxyoctanoyl-[acyl-carrier protein] + NADP+ <=> 3-Oxooctanoyl-[acp] + NADPH + H+ (R04536, EC 1.1.1.100). Catalysed by 3-oxoacyl-[acyl-carrier protein] reductase: FH039_07935.
- 3-Oxodecanoyl-[acp] <=> (3R)-3-Hydroxydecanoyl-[acyl-carrier protein]. (3R)-3-Hydroxydecanoyl-[acyl-carrier protein] + NADP+ <=> 3-Oxodecanoyl-[acp] + NADPH (R04534, EC 1.1.1.100). Catalysed by 3-oxoacyl-[acyl-carrier protein] reductase: FH039_07935.
- 3-Oxododecanoyl-[acp] <=> (3R)-3-Hydroxydodecanoyl-[acyl-carrier protein]. (3R)-3-Hydroxydodecanoyl-[acyl-carrier protein] + NADP+ <=> 3-Oxododecanoyl-[acp] + NADPH + H+ (R04964, EC 1.1.1.100). Catalysed by 3-oxoacyl-[acyl-carrier protein] reductase: FH039_07935.
- 3-Oxotetradecanoyl-[acp] <=> (3R)-3-Hydroxytetradecanoyl-[acyl-carrier protein]. (3R)-3-Hydroxytetradecanoyl-[acyl-carrier protein] + NADP+ <=> 3-Oxotetradecanoyl-[acp] + NADPH + H+ (R04566, EC 1.1.1.100). Catalysed by 3-oxoacyl-[acyl-carrier protein] reductase: FH039_07935.
- 3-Oxohexadecanoyl-[acp] <=> (3R)-3-Hydroxypalmitoyl-[acyl-carrier protein]. (3R)-3-Hydroxypalmitoyl-[acyl-carrier protein] + NADP+ <=> 3-Oxohexadecanoyl-[acp] + NADPH + H+ (R04543, EC 1.1.1.100). Catalysed by 3-oxoacyl-[acyl-carrier protein] reductase: FH039_07935.
- 3-Oxoacyl-[acyl-carrier protein] <=> (3R)-3-Hydroxyacyl-[acyl-carrier protein]. (3R)-3-Hydroxyacyl-[acyl-carrier protein] + NADP+ <=> 3-Oxoacyl-[acyl-carrier protein] + NADPH + H+ (R02767, EC 1.1.1.100). Catalysed by 3-oxoacyl-[acyl-carrier protein] reductase: FH039_07935.
- 3-Oxostearoyl-[acp] <=> (3R)-3-Hydroxyoctadecanoyl-[acyl-carrier protein]. 3-Oxostearoyl-[acp] + NADPH + H+ <=> (3R)-3-Hydroxyoctadecanoyl-[acyl-carrier protein] + NADP+ (R07763, EC 1.1.1.100). Catalysed by 3-oxoacyl-[acyl-carrier protein] reductase: FH039_07935.
